Organism: Solanum tuberosum
Source: MapMan bin assignment (Mercator4 v7, UniTato)

Genes assigned to this bin (3):
- Soltu.DM.06G009020
- Soltu.DM.12G009750
- Soltu.DM.12G009740

MapMan bin: Protein homeostasis > ubiquitin-proteasome system > ubiquitin-fold protein deconjugation > UBQ deconjugation > UBP deubiquitinase activities > deubiquitinase *(UBP6-7)
Identifier: 19.2.3.1.1.4
Parent bin: Protein homeostasis > ubiquitin-proteasome system > ubiquitin-fold protein deconjugation > UBQ deconjugation > UBP deubiquitinase activities
